5-methoxycarbonylmethyl-2-thiouridine-tRNA biosynthesis in Aspergillus avenaceus

Class: tRNA modification. Proteins placed by automatic annotation (unreviewed entries).

Member: molybdopterin-synthase adenylyltransferase (EC 2.7.7.80); molybdopterin synthase sulfurtransferase (EC 2.8.1.11). Genes: uba4 (BDV25DRAFT_147753, A0A5N6U7G1)
  [molybdopterin-synthase sulfur-carrier protein]-C-terminal Gly-Gly + ATP + H(+) = [molybdopterin-synthase sulfur-carrier protein]-C-terminal Gly-Gly-AMP + diphosphate [RHEA:43616]
  [molybdopterin-synthase sulfur-carrier protein]-C-terminal Gly-Gly-AMP + S-sulfanyl-L-cysteinyl-[cysteine desulfurase] + AH2 = [molybdopterin-synthase sulfur-carrier protein]-C-terminal-Gly-aminoethanethioate + L-cysteinyl-[cysteine desulfurase] + A + AMP + 2 H(+) [RHEA:48612]
Member: tRNA carboxymethyluridine synthase (EC 2.3.1.311). Genes: BDV25DRAFT_165093 (A0A5N6TGM6)
  uridine(34) in tRNA + acetyl-CoA + S-adenosyl-L-methionine + H2O = 5-(carboxymethyl)uridine(34) in tRNA + 5'-deoxyadenosine + L-methionine + CoA + 2 H(+) [RHEA:61020]
Other members. Genes: NCS6 (BDV25DRAFT_163037, A0A5N6TIE4), BDV25DRAFT_132950 (A0A5N6TJ91), BDV25DRAFT_44641 (A0A5N6TKC6), BDV25DRAFT_27240 (A0A5N6TNV4), BDV25DRAFT_168405 (A0A5N6TQ49), NCS2 (BDV25DRAFT_8698, A0A5N6TSB5), BDV25DRAFT_155038 (A0A5N6TUQ1)
